Urea cycle in Talaromyces amestolkiae

Class: Nitrogen metabolism. Proteins placed by automatic annotation (unreviewed entries).

Sub-pathway: L-ornithine and urea from L-arginine
Step 1 of 1: arginase (EC 3.5.3.1). Genes: BHQ10_000911 (A0A364KMX0)
  L-arginine + H2O = urea + L-ornithine [RHEA:20569]
